Glycolysis in Vibrio celticus

Class: Carbohydrate degradation. Proteins placed by automatic annotation (unreviewed entries).

Sub-pathway: D-glyceraldehyde 3-phosphate and glycerone phosphate from D-glucose
Step 2 of 4: glucose-6-phosphate isomerase (EC 5.3.1.9). Genes: pgi (VCE7224_04556, A0A1C3JKP7)
  alpha-D-glucose 6-phosphate = beta-D-fructose 6-phosphate [RHEA:11816]
Step 3 of 4: 6-phosphofructokinase (EC 2.7.1.11). Genes: pfkA (VCE7224_02443, A0A1C3JEW4)
  beta-D-fructose 6-phosphate + ATP = beta-D-fructose 1,6-bisphosphate + ADP + H(+) [RHEA:16109]
Step 4 of 4: fructose-bisphosphate aldolase (EC 4.1.2.13). Genes: fbaA (VCE7224_00519, A0A1C3J9L5)
  beta-D-fructose 1,6-bisphosphate = D-glyceraldehyde 3-phosphate + dihydroxyacetone phosphate [RHEA:14729]

Sub-pathway: D-glyceraldehyde 3-phosphate from glycerone phosphate
Step 1 of 1: triose-phosphate isomerase (EC 5.3.1.1). Genes: tpiA (VCE7224_02442, A0A1C3JF04)
  D-glyceraldehyde 3-phosphate = dihydroxyacetone phosphate [RHEA:18585]

Sub-pathway: pyruvate from D-glyceraldehyde 3-phosphate
Step 2 of 5: phosphoglycerate kinase (EC 2.7.2.3). Genes: pgk (VCE7224_00518, A0A1C3J9G6)
  (2R)-3-phosphoglycerate + ATP = (2R)-3-phospho-glyceroyl phosphate + ADP [RHEA:14801]
Step 3 of 5: phosphoglycerate mutase (2,3-diphosphoglycerate-dependent) (EC 5.4.2.11); phosphoglycerate mutase (2,3-diphosphoglycerate-independent) (EC 5.4.2.12). Genes: gpmI (VCE7224_03461, A0A1C3JHP5)
  (2R)-2-phosphoglycerate = (2R)-3-phosphoglycerate [RHEA:15901]
Step 4 of 5: phosphopyruvate hydratase (EC 4.2.1.11). Genes: eno (VCE7224_02450, A0A1C3JEX8)
  (2R)-2-phosphoglycerate = phosphoenolpyruvate + H2O [RHEA:10164]
Step 5 of 5: pyruvate kinase (EC 2.7.1.40). Genes: pykF (VCE7224_01642, A0A1C3JCR6), pykA (VCE7224_02891, A0A1C3JG59)
  pyruvate + ATP = phosphoenolpyruvate + ADP + H(+) [RHEA:18157]
